A KEGG organism pathway
Organism: Candidatus Kinetoplastidibacterium stringomonadis (Prokaryotes > Bacteria > Betaproteobacteria > Kinetoplastidibacterium)
The steps and any description are KEGG's general ones. This genome's genes are matched to them by orthology.

Reactions:
L-Methionine => S-Adenosyl-L-methionine. Orthophosphate + Diphosphate + S-Adenosyl-L-methionine <=> ATP + L-Methionine + H2O (R00177, EC 2.5.1.6). Catalysed by S-adenosylmethionine synthetase: CONE_0113.
3-Dehydroshikimate => 3,5-Dehydroshikimate. 3-Dehydroshikimate + NADP+ <=> 3,5-Dehydroshikimate + NADPH + H+ (R12885, EC 1.1.1.25). Catalysed by shikimate dehydrogenase: CONE_0048.

Name of this pathway: Biosynthesis of various plant secondary metabolites - Candidatus Kinetoplastidibacterium stringomonadis
KEGG pathway kon00999
Class: Metabolism > Biosynthesis of other secondary metabolites
